Aminoacyl-tRNA synthetases in Candidatus Methylopumilus turicensis MMS-10A-171

Genome GCF_000953015.1 (Betaproteobacteria); 21 of 26 orthologous groups present.

- AlaS, Alanyl-tRNA synthetase (COG0013; EC 6.1.1.7): BN1209_RS06910 (WP_045751522.1, 878 aa)
- ArgS, Arginyl-tRNA synthetase (COG0018; EC 6.1.1.19): BN1209_RS08700 (WP_045751821.1, 556 aa)
- AspS, Aspartyl-tRNA synthetase (COG0173; EC 6.1.1.12): BN1209_RS08055 (WP_045751714.1, 595 aa)
- CysS, Cysteinyl-tRNA synthetase (COG0215; EC 6.1.1.16): BN1209_RS01850 (WP_045750698.1, 454 aa)
- GatA, Asp-tRNAAsn/Glu-tRNAGln amidotransferase A subunit or related amidase (COG0154; EC 6.3.5.7): BN1209_RS08430 (WP_045751775.1, 457 aa), BN1209_RS08570 (WP_045751800.1, 489 aa)
- GatB, Asp-tRNAAsn/Glu-tRNAGln amidotransferase B subunit (COG0064): BN1209_RS08575 (WP_045751801.1, 480 aa)
- GatC, Asp-tRNAAsn/Glu-tRNAGln amidotransferase C subunit (COG0721): BN1209_RS08565 (WP_045751799.1, 95 aa)
- GlyS, Glycyl-tRNA synthetase beta subunit (COG0751; EC 6.1.1.14): BN1209_RS06735 (WP_045751494.1, 701 aa)
- GlyQ, Glycyl-tRNA synthetase alpha subunit (COG0752; EC 6.1.1.14): BN1209_RS06730 (WP_045751493.1, 319 aa)
- HisS, Histidyl-tRNA synthetase (COG0124; EC 6.1.1.21): BN1209_RS04025 (WP_045751064.1, 423 aa)
- IleS, Isoleucyl-tRNA synthetase (COG0060; EC 6.1.1.5): BN1209_RS07360 (WP_045751599.1, 940 aa)
- LeuS, Leucyl-tRNA synthetase (COG0495; EC 6.1.1.4): BN1209_RS01980 (WP_045751901.1, 818 aa)
- LysU, Lysyl-tRNA synthetase (class II) (COG1190; EC 6.1.1.6): BN1209_RS02515 (WP_045750803.1, 501 aa)
- MetG, Methionyl-tRNA synthetase (COG0143; EC 6.1.1.10): BN1209_RS02905 (WP_045751924.1, 682 aa)
- PheS, Phenylalanyl-tRNA synthetase alpha subunit (COG0016; EC 6.1.1.20): BN1209_RS05715 (WP_045751336.1, 342 aa)
- PheT, Phenylalanyl-tRNA synthetase beta subunit (COG0072; EC 6.1.1.20): BN1209_RS05710 (WP_045751335.1, 785 aa)
- ProS, Prolyl-tRNA synthetase (COG0442; EC 6.1.1.15): BN1209_RS01625 (WP_045750658.1, 570 aa)
- SerS, Seryl-tRNA synthetase (COG0172; EC 6.1.1.11): BN1209_RS03425 (WP_045750959.1, 423 aa)
- TrpS, Tryptophanyl-tRNA synthetase (COG0180; EC 6.1.1.2): BN1209_RS03095 (WP_045750903.1, 400 aa)
- TyrS, Tyrosyl-tRNA synthetase (COG0162; EC 6.1.1.1): BN1209_RS00225 (WP_045750443.1, 402 aa)
- ThrS, Threonyl-tRNA synthetase (COG0441; EC 6.1.1.3): BN1209_RS05735 (WP_045751998.1, 638 aa)
Not found in this genome: AsnS (COG0017), GRS1 (COG0423), LysS (COG1384), SepRS (COG2024), ValS (COG0525)
